One subsystem of EMBL GEMs Arthrobacter alpinus ERGS4 06, a genome-scale metabolic model of Arthrobacter alpinus ERGS4 06: 4 reactions and 2 genes.
The model file names no subsystems; reactions are grouped by the subsystem or pathway that their identifiers have in BiGG, VMH, KEGG or MetaCyc, so a group may be only a fragment of its pathway.

1. Acetyl CoA C acyltransferase  decanoyl CoA, EC 2.3.1.16
   Acetyl-CoA + Decanoyl CoA <-> 3-Oxododecanoyl-CoA + Coenzyme A  (cytosol)

2. Acetyl CoA C acyltransferase  dodecanoyl CoA
   Acetyl-CoA + Dodecanoyl CoA n C120CoA <-> 3-Oxotetradecanoyl-CoA + Coenzyme A  (cytosol)

3. Acyl CoA dehydrogenase  decanoyl CoA, EC 1.1.1, 1.3.99.3
   Nicotinamide adenine dinucleotide + Decanoyl CoA <-> Trans-Dec-2-enoyl-CoA + H+ + Nicotinamide adenine dinucleotide - reduced  (cytosol)
   Genes: WP_062289401.1 or WP_062290414.1

4. Acyl CoA dehydrogenase  dodecanoyl CoA
   Nicotinamide adenine dinucleotide + Dodecanoyl CoA n C120CoA <-> H+ + Nicotinamide adenine dinucleotide - reduced + Trans Dodec 2 enoyl CoA  (cytosol)
   Genes: WP_062289401.1 or WP_062290414.1

Genes: WP_062289401.1, WP_062290414.1

Subsystem: Lipids